One subsystem of Path2Models BMID000000140805, a genome-scale metabolic model of Serratia proteamaculans (strain 568): 7 reactions and 23 genes.
The model assigns no subsystems; reactions are grouped by the KEGG pathway of their KEGG reaction, so a group may be only a fragment of its pathway. Arrows are two-way because the pipeline did not curate directions.

- H2O + citraconate(2-) <=> D-erythro-3-methylmalate(2-) in the intracellular. R03898 (EC 4.2.1.35), encoded by Spro_0742 or Spro_0743.
- NADH(2-) + CO(2) + 2-oxobutanoate <=> D-erythro-3-methylmalate(2-) + NAD(+) in the intracellular. (2R,3S)-3-methylmalate:NAD+ oxidoreductase (EC 1.1.1.85, 1.1.1.n5), encoded by Spro_0744.
- H2O + citraconate(2-) <=> D-citramalate(2-) in the intracellular. (R)-2-Methylmalate hydro-lyase (EC 4.2.1.35), encoded by Spro_0742 or Spro_0743.
- H(+) + 2 pyruvate <=> CO(2) + 2-acetyllactate in the intracellular. pyruvate:pyruvate acetaldehydetransferase (decarboxylating) (EC 2.2.1.6, 4.1.3.18), encoded by Spro_0733 or Spro_0734 or Spro_0748 or Spro_0749 or Spro_3432 or Spro_3956 or Spro_4759 or Spro_4760 or MetaCyc_GI55_761_MONOMER or MetaCyc_GI55_762_MONOMER or MetaCyc_GI55_777_MONOMER or MetaCyc_GI55_3507_MONOMER or MetaCyc_GI55_4852_MONOMER or MetaCyc_GI55_4853_MONOMER or MetaCyc_GI55_776_MONOMER.
- H(+) + 2-acetyllactate <=> CO(2) + (R)-acetoin in the intracellular. 2-Acetolactate carboxy-lyase (EC 4.1.1.5), encoded by Spro_3433 or MetaCyc_GI55_3508_MONOMER.
- 2 pyruvate <=> 4-hydroxy-4-methyl-2-oxoglutarate(2-) in the intracellular. 4-hydroxy-4-methyl-2-oxoglutarate pyruvate-lyase (pyruvate-forming) (EC 4.1.3.17), encoded by Spro_2091.
- CoA + itaconate(2-) + ATP <=> itaconyl-CoA(5-) + ADP + phosphate in the intracellular. Itaconate:CoA ligase (ADP-forming) (EC 6.2.1.5), encoded by Spro_1269 or Spro_1270.

Subsystem: C5-Branched dibasic acid metabolism